Metabolic network rhea_MYCBO of Mycobacterium bovis (strain ATCC BAA-935 / AF2122/97): one group of reactions.

- NAD(+) diphosphatase: NADH + H2O <=> AMP + 2 H(+) + reduced beta-nicotinamide D-ribonucleotide [generic compartment 1]. Genes: BQ2027_MB3224C
- inorganic diphosphatase: diphosphate + H2O <=> H(+) + 2 phosphate [generic compartment 1]. Genes: BQ2027_MB3652
- NAD(+) diphosphatase: NAD(+) + H2O <=> AMP + 2 H(+) + beta-nicotinamide D-ribonucleotide [generic compartment 1]. Genes: BQ2027_MB3224C
- XTP/dITP diphosphatase: diphosphate + dIMP + H(+) <=> dITP + H2O [generic compartment 1]. Genes: BQ2027_MB1376
- phosphoribosyl-ATP diphosphatase: diphosphate + H(+) + 1-(5-phospho-beta-D-ribosyl)-5'-AMP <=> 1-(5-phospho-beta-D-ribosyl)-ATP + H2O [generic compartment 1]. Genes: BQ2027_MB2146C
- acylphosphatase: an acyl phosphate + H2O <=> a carboxylate + phosphate [generic compartment 1]. Genes: BQ2027_MB2947C
- CDP-diacylglycerol diphosphatase: CMP + a 1,2-diacyl-sn-glycero-3-phosphate <=> a CDP-1,2-diacyl-sn-glycerol + H2O [generic compartment 1]. Genes: BQ2027_MB2311
- exopolyphosphatase: [phosphate](n-1) + phosphate <=> [phosphate](n) + H2O [generic compartment 1]. Genes: BQ2027_MB0507
- nucleotide diphosphatase: diphosphate + a ribonucleoside 5'-phosphate <=> a ribonucleoside 5'-triphosphate + H2O [generic compartment 1]. Genes: BQ2027_MB3310
- nucleotide diphosphatase: diphosphate + a 2'-deoxyribonucleoside 5'-phosphate <=> a 2'-deoxyribonucleoside 5'-triphosphate + H2O [generic compartment 1]. Genes: BQ2027_MB3310
- signal-recognition-particle GTPase: GDP + H(+) + phosphate <=> GTP + H2O [generic compartment 1]. Genes: BQ2027_MB2945C or BQ2027_MB2427C or BQ2027_MB2940C
- XTP/dITP diphosphatase: XTP + H2O <=> XMP + diphosphate + H(+) [generic compartment 1]. Genes: BQ2027_MB1376
- XTP/dITP diphosphatase: IMP + diphosphate + H(+) <=> ITP + H2O [generic compartment 1]. Genes: BQ2027_MB1376
- undecaprenyl-diphosphate phosphatase: di-trans,octa-cis-undecaprenyl diphosphate + H2O <=> di-trans,octa-cis-undecaprenyl phosphate + H(+) + phosphate [generic compartment 1]. Genes: BQ2027_MB2160C
- dUTP diphosphatase: diphosphate + H(+) + dUMP <=> dUTP + H2O [generic compartment 1]. Genes: BQ2027_MB2716C

Group: Hydrolases: acting on acid anhydrides (EC 3.6)
